Purine nucleoside salvage in Phocaeicola vulgatus CL09T03C04

Class: Purine metabolism. Proteins placed by automatic annotation (unreviewed entries).

Other members. Genes: HMPREF1058_01337 (I8ZYA4)
